# Retinol metabolism - Ixodes scapularis (black-legged tick)
KEGG pathway isc00830
Organism: Ixodes scapularis (black-legged tick) (Eukaryotes > Animals > other Arthropods > Chelicerates)
The steps and any description are KEGG's general ones. This genome's genes are matched to them by orthology.
Class: Metabolism > Metabolism of cofactors and vitamins

## Reactions
* Retinal => Retinoate. Retinal + NAD+ + H2O <=> Retinoate + NADH + H+ (R02123, EC 1.2.1.36). Catalysed by retinal dehydrogenase: 8038370.
* 9-cis-Retinal => 9-cis-Retinoic acid. 9-cis-Retinal + NAD+ + H2O <=> 9-cis-Retinoic acid + NADH + H+ (R08385, EC 1.2.1.36). Catalysed by retinal dehydrogenase: 8038370.
* 9-cis-Retinol <=> 9-cis-Retinal. 9-cis-Retinol + NADP+ <=> 9-cis-Retinal + NADPH + H+ (R08383, EC 1.1.1.-). Catalysed by dehydrogenase/reductase SDR family member 4: Dhrs4 (8036463).
* Retinol <=> Retinal. Retinol + NAD+ <=> Retinal + NADH + H+ (R02124, EC 1.1.1.1, 1.1.1.105). Catalysed by S-(hydroxymethyl)glutathione dehydrogenase / alcohol dehydrogenase: Fdh (8039413); all-trans-retinol dehydrogenase (NAD+): 120838565, 8035246, 8037056, 8039645.
* Retinol <=> Retinal. Retinol + NADP+ <=> Retinal + NADPH + H+ (R08379, EC 1.1.1.300, 1.1.1.-). Catalysed by dehydrogenase/reductase SDR family member 4: Dhrs4.
